Organism: Raoultella planticola ATCC 33531
Category: Metabolite Pathway / Metabolic
Propagated by homology from SMP0000967

Description
The colonic acid building blocks biosynthesis starts with a Beta-D-Glucose undergoing a transport reaction mediated by a glucose PTS permease. The permease phosphorylates the Beta-D-Glucose, producing a Beta-D-Glucose 6-phosphate. This compound can either change to an Alpha-D-Glucose 6-phosphate spontaneously or into a fructose 6-phosphate through a glucose-6-phosphate isomerase. The latter compound can also be present in E.coli through the interaction of D-fructose and a mannose PTS permease which phosphorylate the D-fructose. Fructose 6-phosphate interacts in a reversible reaction with mannose-6-phosphate isomerase in order to produce a Alpha-D-mannose 6-phosphate. This compound can also be present in E.coli through the interaction of Alpha-D-mannose and a mannose PTS permease which phosphorylates the alpha-D-mannose. Alpha-D-mannose 6-phosphate interacts in a reversible reaction with a phosphomannomutase to produce a alpha-D-mannose 1-phosphate. This compound in turn with a hydrogen ion and gtp undergoes a reaction with a mannose-1-phosphate guanylyltransferase, releasing a pyrophosphate and producing a guanosine diphosphate mannose. Guanosine diphosphate mannose interacts with gdp-mannose 4,6-dehydratase releasing a water, and gdp-4-dehydro-6-deoxy-D-mannose. This compound in turn with hydrogen ion and NADPH interact with GDP-L-fucose synthase releasing NADP and producing a GDP-L-fucose. The Alpha-D-Glucose 6-phosphate interacts in a reversible reaction with phosphoglucomutase-1 to produce a alpha-D-glucose 1-phosphate. This in turn with UTP and hydrogen ion interact with UTP--glucose-1-phosphate uridyleltransferase releasing a pyrophosphate and UDP-glucose. UDP-glucose can either interact with galactose-1-phosphate uridylyltransferase to produce a UDP-galactose or in turn with NAD and water interact with UDP-glucose 6-dehydrogenase releasing a NADH and a hydrogen ion and producing a UDP-glucuronate. GDP-L-fucose, UDP-glucose, UDP-galactose and UDP-glucuronate are sugars that need to be activated in the form of nucleotide sugar prior to their assembly into colanic acid, also known as M antigen. Colanic acid is an extracellular polysaccharide which has been linked to a cluster of 19 genes(wca).

Reactions among these elements
1. β-D-Glucose 6-phosphate => Glucose 6-phosphate

Compounds and other labels in the diagram
D-Fructose; Fructose 6-phosphate; GDP-4-Dehydro-6-deoxy-D-mannose; GDP-L-fucose; Glucose 6-phosphate; Guanosine diphosphate mannose; Guanosine triphosphate; Hydrogen Ion; NAD; NADH; NADP; NADPH; Pyrophosphate; Uridine diphosphategalactose; Uridine diphosphate glucose; Uridine diphosphate glucuronic acid; Uridine triphosphate; Water; α-D-glucose-1-phosphate; α-D-mannose; α-D-mannose 1-phosphate; α-D-Mannose 6-phosphate; β-D-Glucose; β-D-Glucose 6-phosphate

Pathway: Colanic Acid Building Blocks Biosynthesis (SMP0459812, PW478390)